# Cell cycle organisation > mitosis and meiosis > meiotic recombination > DNA strand exchange > RAD51c-XRCC3 accessory DSB repair heterodimer

Organism: Anthoceros agrestis
Source: MapMan bin assignment (PLAZA 5.0)

Cell cycle organisation > mitosis and meiosis > meiotic recombination > DNA strand exchange > RAD51c-XRCC3 accessory DSB repair heterodimer > component RAD51C (1):
AagrBONN_evm.TU.Sc2ySwM_228.594

Identifier: 13.3.5.4.3
Parent bin: Cell cycle organisation > mitosis and meiosis > meiotic recombination > DNA strand exchange
Child terms with annotated genes: Cell cycle organisation > mitosis and meiosis > meiotic recombination > DNA strand exchange > RAD51c-XRCC3 accessory DSB repair heterodimer > component RAD51C (1)
